A KEGG organism pathway
Organism: Pandoraea norimbergensis (Prokaryotes > Bacteria > Betaproteobacteria > Pandoraea)
Genes are placed on KEGG's reference pathway by orthology. The organism may not use every step.

[Reaction sequence 1]
1. Palmitoyl-CoA => trans-Hexadec-2-enoyl-CoA. Palmitoyl-CoA + FAD <=> trans-Hexadec-2-enoyl-CoA + FADH2 (R01279, EC 1.3.8.7, 1.3.99.-). Catalysed by acyl-CoA dehydrogenase: AT302_24550, AT302_15605; acyl-CoA dehydrogenase: AT302_18255.
2. trans-Hexadec-2-enoyl-CoA <=> (S)-3-Hydroxyhexadecanoyl-CoA. (S)-3-Hydroxyhexadecanoyl-CoA <=> trans-Hexadec-2-enoyl-CoA + H2O (R04738, EC 4.2.1.17). Catalysed by enoyl-CoA hydratase: AT302_05370.
3. (S)-3-Hydroxyhexadecanoyl-CoA <=> 3-Oxopalmitoyl-CoA. (S)-3-Hydroxyhexadecanoyl-CoA + NAD+ <=> 3-Oxopalmitoyl-CoA + NADH + H+ (R04737, EC 1.1.1.35). Catalysed by 3-hydroxyacyl-CoA dehydrogenase: AT302_18400, AT302_12720.
4. 3-Oxopalmitoyl-CoA <=> Tetradecanoyl-CoA + Acetyl-CoA. Tetradecanoyl-CoA + Acetyl-CoA <=> CoA + 3-Oxopalmitoyl-CoA (R03991, EC 2.3.1.16). Catalysed by acetyl-CoA acyltransferase: AT302_12725.
5. Tetradecanoyl-CoA => trans-Tetradec-2-enoyl-CoA. Tetradecanoyl-CoA + FAD <=> trans-Tetradec-2-enoyl-CoA + FADH2 (R03990, EC 1.3.8.7, 1.3.99.-). Catalysed by acyl-CoA dehydrogenase: AT302_24550, AT302_15605; acyl-CoA dehydrogenase: AT302_18255.
6. trans-Tetradec-2-enoyl-CoA <=> (S)-3-Hydroxytetradecanoyl-CoA. (S)-3-Hydroxytetradecanoyl-CoA <=> trans-Tetradec-2-enoyl-CoA + H2O (R04740, EC 4.2.1.17). Catalysed by enoyl-CoA hydratase: AT302_05370.
7. (S)-3-Hydroxytetradecanoyl-CoA <=> 3-Oxotetradecanoyl-CoA. (S)-3-Hydroxytetradecanoyl-CoA + NAD+ <=> 3-Oxotetradecanoyl-CoA + NADH (R04739, EC 1.1.1.35). Catalysed by 3-hydroxyacyl-CoA dehydrogenase: AT302_18400, AT302_12720.
8. 3-Oxotetradecanoyl-CoA <=> Lauroyl-CoA + Acetyl-CoA. Lauroyl-CoA + Acetyl-CoA <=> CoA + 3-Oxotetradecanoyl-CoA (R03858, EC 2.3.1.16). Catalysed by acetyl-CoA acyltransferase: AT302_12725.
9. Lauroyl-CoA => 2-trans-Dodecenoyl-CoA. Lauroyl-CoA + FAD <=> 2-trans-Dodecenoyl-CoA + FADH2 (R03857, EC 1.3.8.7, 1.3.99.-). Catalysed by acyl-CoA dehydrogenase: AT302_24550, AT302_15605; acyl-CoA dehydrogenase: AT302_18255.
10. 2-trans-Dodecenoyl-CoA <=> (S)-3-Hydroxydodecanoyl-CoA. (S)-3-Hydroxydodecanoyl-CoA <=> 2-trans-Dodecenoyl-CoA + H2O (R04170, EC 4.2.1.17). Catalysed by enoyl-CoA hydratase: AT302_05370.
11. (S)-3-Hydroxydodecanoyl-CoA <=> 3-Oxododecanoyl-CoA. (S)-3-Hydroxydodecanoyl-CoA + NAD+ <=> 3-Oxododecanoyl-CoA + NADH + H+ (R04741, EC 1.1.1.35). Catalysed by 3-hydroxyacyl-CoA dehydrogenase: AT302_18400, AT302_12720.
12. 3-Oxododecanoyl-CoA <=> Decanoyl-CoA + Acetyl-CoA. Decanoyl-CoA + Acetyl-CoA <=> CoA + 3-Oxododecanoyl-CoA (R04742, EC 2.3.1.16). Catalysed by acetyl-CoA acyltransferase: AT302_12725.
13. Decanoyl-CoA => trans-Dec-2-enoyl-CoA. Decanoyl-CoA + FAD <=> trans-Dec-2-enoyl-CoA + FADH2 (R04754, EC 1.3.8.7, 1.3.99.-). Catalysed by acyl-CoA dehydrogenase: AT302_24550, AT302_15605; acyl-CoA dehydrogenase: AT302_18255.
14. trans-Dec-2-enoyl-CoA <=> (S)-Hydroxydecanoyl-CoA. (S)-Hydroxydecanoyl-CoA <=> trans-Dec-2-enoyl-CoA + H2O (R04744, EC 4.2.1.17). Catalysed by enoyl-CoA hydratase: AT302_05370.
15. (S)-Hydroxydecanoyl-CoA <=> 3-Oxodecanoyl-CoA. (S)-Hydroxydecanoyl-CoA + NAD+ <=> 3-Oxodecanoyl-CoA + NADH + H+ (R04743, EC 1.1.1.35). Catalysed by 3-hydroxyacyl-CoA dehydrogenase: AT302_18400, AT302_12720.
16. 3-Oxodecanoyl-CoA <=> Octanoyl-CoA + Acetyl-CoA. Octanoyl-CoA + Acetyl-CoA <=> CoA + 3-Oxodecanoyl-CoA (R03778, EC 2.3.1.16). Catalysed by acetyl-CoA acyltransferase: AT302_12725.
17. Octanoyl-CoA => trans-Oct-2-enoyl-CoA. Octanoyl-CoA + FAD <=> trans-Oct-2-enoyl-CoA + FADH2 (R03777, EC 1.3.8.7, 1.3.99.-). Catalysed by acyl-CoA dehydrogenase: AT302_24550, AT302_15605; acyl-CoA dehydrogenase: AT302_18255.
18. trans-Oct-2-enoyl-CoA <=> (S)-3-Hydroxyoctanoyl-CoA. (S)-3-Hydroxyoctanoyl-CoA <=> trans-Oct-2-enoyl-CoA + H2O (R04746, EC 4.2.1.17). Catalysed by enoyl-CoA hydratase: AT302_05370.
19. (S)-3-Hydroxyoctanoyl-CoA <=> 3-Oxooctanoyl-CoA. (S)-3-Hydroxyoctanoyl-CoA + NAD+ <=> 3-Oxooctanoyl-CoA + NADH + H+ (R04745, EC 1.1.1.35). Catalysed by 3-hydroxyacyl-CoA dehydrogenase: AT302_18400, AT302_12720.
20. 3-Oxooctanoyl-CoA <=> Hexanoyl-CoA + Acetyl-CoA. Hexanoyl-CoA + Acetyl-CoA <=> CoA + 3-Oxooctanoyl-CoA (R04747, EC 2.3.1.16). Catalysed by acetyl-CoA acyltransferase: AT302_12725.
21. Hexanoyl-CoA => trans-Hex-2-enoyl-CoA. Hexanoyl-CoA + FAD <=> trans-Hex-2-enoyl-CoA + FADH2 (R04751, EC 1.3.8.7, 1.3.99.-). Catalysed by acyl-CoA dehydrogenase: AT302_24550, AT302_15605; acyl-CoA dehydrogenase: AT302_18255.
22. trans-Hex-2-enoyl-CoA <=> (S)-Hydroxyhexanoyl-CoA. (S)-Hydroxyhexanoyl-CoA <=> trans-Hex-2-enoyl-CoA + H2O (R04749, EC 4.2.1.17). Catalysed by enoyl-CoA hydratase: AT302_05370.
23. (S)-Hydroxyhexanoyl-CoA <=> 3-Oxohexanoyl-CoA. (S)-Hydroxyhexanoyl-CoA + NAD+ <=> 3-Oxohexanoyl-CoA + NADH + H+ (R04748, EC 1.1.1.35). Catalysed by 3-hydroxyacyl-CoA dehydrogenase: AT302_18400, AT302_12720.
24. 3-Oxohexanoyl-CoA <=> Butanoyl-CoA + Acetyl-CoA. Acetyl-CoA + Butanoyl-CoA <=> CoA + 3-Oxohexanoyl-CoA (R01177, EC 2.3.1.16, 2.3.1.9). Catalysed by acetyl-CoA C-acetyltransferase: AT302_10255, AT302_18240, AT302_17750, AT302_17775, AT302_02130; acetyl-CoA acyltransferase: AT302_12725.
25. Butanoyl-CoA => Crotonoyl-CoA. Butanoyl-CoA + FAD <=> FADH2 + Crotonoyl-CoA (R01175, EC 1.3.8.7, 1.3.99.-). Catalysed by acyl-CoA dehydrogenase: AT302_24550, AT302_15605; acyl-CoA dehydrogenase: AT302_18255.
26. Crotonoyl-CoA <=> (S)-3-Hydroxybutanoyl-CoA. (S)-3-Hydroxybutanoyl-CoA <=> Crotonoyl-CoA + H2O (R03026, EC 4.2.1.17). Catalysed by enoyl-CoA hydratase: AT302_05370.
27. (S)-3-Hydroxybutanoyl-CoA <=> Acetoacetyl-CoA. (S)-3-Hydroxybutanoyl-CoA + NAD+ <=> Acetoacetyl-CoA + NADH + H+ (R01975, EC 1.1.1.35). Catalysed by 3-hydroxyacyl-CoA dehydrogenase: AT302_18400, AT302_12720.
28. Acetoacetyl-CoA <=> Acetyl-CoA. 2 Acetyl-CoA <=> CoA + Acetoacetyl-CoA (R00238, EC 2.3.1.16, 2.3.1.9). Catalysed by acetyl-CoA C-acetyltransferase: AT302_10255, AT302_18240, AT302_17750, AT302_17775, AT302_02130; acetyl-CoA acyltransferase: AT302_12725.

[Further reactions]
* Hexadecanoic acid <=> Palmitoyl-CoA. ATP + Hexadecanoic acid + CoA <=> AMP + Palmitoyl-CoA + Diphosphate (R01280, EC 6.2.1.3). Catalysed by long-chain-fatty-acid---CoA ligase: AT302_14335, AT302_18235, AT302_19990, AT302_11715, AT302_02955.
* Glutaryl-CoA => Crotonoyl-CoA. Glutaryl-CoA + FAD <=> FADH2 + Crotonoyl-CoA + CO2 (R02487, EC 1.3.8.6). Catalysed by glutaryl-CoA dehydrogenase: AT302_14200.
* Primary alcohol <=> Aldehyde. Primary alcohol + NAD+ <=> Aldehyde + NADH + H+ (R00623, EC 1.1.1.1). Catalysed by S-(hydroxymethyl)glutathione dehydrogenase / alcohol dehydrogenase: AT302_04050; alcohol dehydrogenase: AT302_05870.
* Aldehyde <=> Fatty acid. Aldehyde + NAD+ + H2O <=> Fatty acid + NADH + H+ (R00631, EC 1.2.1.3). Catalysed by aldehyde dehydrogenase (NAD+): AT302_21935, AT302_01220, AT302_00475, AT302_14985.
* Oxidized rubredoxin => Reduced rubredoxin. 2 Reduced rubredoxin + NAD+ + H+ <=> 2 Oxidized rubredoxin + NADH (R02000, EC 1.18.1.3). Catalysed by 3-phenylpropionate/trans-cinnamate dioxygenase ferredoxin reductase component: AT302_13295, AT302_18755.

[Compounds on the reference map, across all species]
CoA; Acetyl-CoA; Aldehyde; Butanoyl-CoA; Palmitoyl-CoA; Fatty acid; Primary alcohol; Acyl-carrier protein; Hexadecanoic acid; Acetoacetyl-CoA; Reduced rubredoxin; Oxidized rubredoxin; Glutarate; Hexadecanal; Glutaryl-CoA; Long-chain fatty acid; 1-Hexadecanol; Crotonoyl-CoA; (S)-3-Hydroxybutanoyl-CoA; Alkane; Lauroyl-CoA; Octanoyl-CoA; Tetradecanoyl-CoA; L-Palmitoylcarnitine; 2-trans-Dodecenoyl-CoA; omega-Hydroxy fatty acid; (R)-3-Hydroxybutanoyl-CoA; alpha-Hydroxy fatty acid; (S)-3-Hydroxyhexadecanoyl-CoA; 3-Oxopalmitoyl-CoA; (S)-3-Hydroxytetradecanoyl-CoA; 3-Oxotetradecanoyl-CoA; (S)-3-Hydroxydodecanoyl-CoA; 3-Oxododecanoyl-CoA; (S)-Hydroxydecanoyl-CoA; 3-Oxodecanoyl-CoA; (S)-3-Hydroxyoctanoyl-CoA; 3-Oxooctanoyl-CoA; (S)-Hydroxyhexanoyl-CoA; 3-Oxohexanoyl-CoA; Hexanoyl-CoA; trans-Hex-2-enoyl-CoA; trans-Hexadec-2-enoyl-CoA; trans-Tetradec-2-enoyl-CoA; Decanoyl-CoA; trans-Dec-2-enoyl-CoA; trans-Oct-2-enoyl-CoA; trans,cis-Lauro-2,6-dienoyl-CoA; cis,cis-3,6-Dodecadienoyl-CoA; Long-chain acyl-[acyl-carrier protein]

The pathway described above: Fatty acid degradation - Pandoraea norimbergensis
KEGG pathway pnr00071
Class: Metabolism > Lipid metabolism

[Modules complete in this genome]
* beta-Oxidation, acyl-CoA synthesis (M00086)
* beta-Oxidation (M00087)

[Related pathways]
* Citrate cycle (TCA cycle); Fatty acid biosynthesis; Glycerolipid metabolism; Glyoxylate and dicarboxylate metabolism; Butanoate metabolism
